Regulon: Glyma.15G034500 targets
Species: Glycine max
Database: PlantRegMap
Method: promoter motif matches that lie in conserved elements or pass the FunTFBS conservation filter

Targets with a functional binding site (FunTFBS) (28):
Glyma.01G011600, Glyma.01G106100, Glyma.02G169100, Glyma.02G274500, Glyma.03G062900, Glyma.03G072300, Glyma.03G255200, Glyma.04G076500, Glyma.04G107600, Glyma.04G183300, Glyma.08G005400, Glyma.09G035600, Glyma.09G130400, Glyma.09G144000, Glyma.11G162500, Glyma.12G014300, Glyma.13G023800, Glyma.14G101200, Glyma.15G140300, Glyma.15G145800, Glyma.17G158600, Glyma.17G234700, Glyma.18G050300, Glyma.19G251700, Glyma.19G257700,
Glyma.20G056900, Glyma.20G157300, Glyma.U020900

Targets with a motif in a conserved element (214):
Glyma.01G044600, Glyma.01G067400, Glyma.01G131200, Glyma.01G173400, Glyma.01G215300, Glyma.01G228700, Glyma.01G232400, Glyma.02G019100, Glyma.02G058500, Glyma.02G067900, Glyma.02G102900, Glyma.02G106700, Glyma.02G107100, Glyma.02G129400, Glyma.02G149200, Glyma.02G179000, Glyma.02G185500, Glyma.02G204900, Glyma.02G222800, Glyma.02G244900, Glyma.02G269900, Glyma.02G305800, Glyma.02G307300, Glyma.02G309300, Glyma.03G004300,
Glyma.03G014800, Glyma.03G037600, Glyma.03G039700, Glyma.03G065100, Glyma.03G073500, Glyma.03G083000, Glyma.03G151700, Glyma.03G181600, Glyma.03G196200, Glyma.04G013400, Glyma.04G022800, Glyma.04G038200, Glyma.04G038600, Glyma.04G046200, Glyma.04G049700, Glyma.04G052800, Glyma.04G078000, Glyma.04G084700, Glyma.04G115300, Glyma.04G144300, Glyma.04G155600, Glyma.04G203100, Glyma.04G205100, Glyma.04G222400, Glyma.04G231900,
Glyma.04G255800, Glyma.05G035200, Glyma.05G095900, Glyma.05G108400, Glyma.05G183000, Glyma.05G187300, Glyma.05G193700, Glyma.05G241900, Glyma.05G244700, Glyma.05G244800, Glyma.05G246800, Glyma.06G050200, Glyma.06G054100, Glyma.06G068700, Glyma.06G079200, Glyma.06G106900, Glyma.06G143000, Glyma.06G151800, Glyma.06G162400, Glyma.06G230200, Glyma.06G258800, Glyma.07G003400, Glyma.07G020500, Glyma.07G050600, Glyma.07G218200,
Glyma.07G219600, Glyma.08G049400, Glyma.08G053300, Glyma.08G055200, Glyma.08G062000, Glyma.08G073900, Glyma.08G120700, Glyma.08G145600, Glyma.08G165200, Glyma.08G213700, Glyma.08G238300, Glyma.08G273300, Glyma.08G296400, Glyma.08G335900, Glyma.08G336500, Glyma.09G010100, Glyma.09G046600, Glyma.09G089100, Glyma.09G130000, Glyma.09G245400, Glyma.09G279900, Glyma.10G008600, Glyma.10G014100, Glyma.10G058200, Glyma.10G071300,
Glyma.10G081500, Glyma.10G098500, Glyma.10G098600, Glyma.10G110100, Glyma.10G111900, Glyma.10G165900, Glyma.10G214700, Glyma.10G268500, Glyma.11G010500, Glyma.11G034400, Glyma.11G068000, Glyma.11G069700, Glyma.11G069800, Glyma.11G120200, Glyma.11G142700, Glyma.11G148100, Glyma.11G169800, Glyma.11G171900, Glyma.11G201900, Glyma.11G213200, Glyma.12G004700, Glyma.12G072000, Glyma.12G073100, Glyma.12G074200, Glyma.12G115700,
Glyma.12G226800, Glyma.13G001100, Glyma.13G047400, Glyma.13G067500, Glyma.13G070300, Glyma.13G076100, Glyma.13G096500, Glyma.13G098400, Glyma.13G145000, Glyma.13G157100, Glyma.13G173000, Glyma.13G196200, Glyma.13G227100, Glyma.13G231900, Glyma.13G232400, Glyma.13G233800, Glyma.13G236500, Glyma.13G237600, Glyma.13G244700, Glyma.13G251500, Glyma.13G277800, Glyma.13G283300, Glyma.13G366400, Glyma.14G157200, Glyma.14G173900,
Glyma.14G205200, Glyma.15G038300, Glyma.15G095600, Glyma.15G123800, Glyma.15G130700, Glyma.15G189400, Glyma.15G190500, Glyma.15G214900, Glyma.15G229500, Glyma.16G019400, Glyma.16G043800, Glyma.16G073000, Glyma.16G103900, Glyma.16G209700, Glyma.17G073100, Glyma.17G076000, Glyma.17G092100, Glyma.17G162700, Glyma.17G172600, Glyma.17G206900, Glyma.17G209500, Glyma.18G014900, Glyma.18G032700, Glyma.18G033000, Glyma.18G059700,
Glyma.18G071000, Glyma.18G071600, Glyma.18G073400, Glyma.18G104300, Glyma.18G119100, Glyma.18G154900, Glyma.18G156700, Glyma.18G244900, Glyma.19G038400, Glyma.19G046600, Glyma.19G046800, Glyma.19G046900, Glyma.19G061300, Glyma.19G061600, Glyma.19G066800, Glyma.19G092000, Glyma.19G097100, Glyma.19G108400, Glyma.19G150500, Glyma.19G154300, Glyma.19G182300, Glyma.19G250600, Glyma.20G006000, Glyma.20G026200, Glyma.20G029900,
Glyma.20G034100, Glyma.20G035600, Glyma.20G080600, Glyma.20G102500, Glyma.20G114200, Glyma.20G122500, Glyma.20G137600, Glyma.20G172800, Glyma.20G180800, Glyma.20G183700, Glyma.20G185000, Glyma.20G242000, Glyma.U013400, Glyma.U021900
